One subsystem of 1944635.3 (emmamglass/ProbioticsAndWomensHealth), a genome-scale metabolic model of Sutterella seckii: 10 reactions and 9 genes.
The model file names no subsystems; reactions are grouped by the subsystem or pathway that their identifiers have in BiGG, VMH, KEGG or MetaCyc, so a group may be only a fragment of its pathway.
The model names genes by KEGG entries, such as sutk:FG381_01000. These are probably homologs, not this organism's own genes.

1. (R)-2-Methylmalate Hydro-Lyase, EC 4.2.1.35
   D-Citramalate ⇌ H2O + Citraconate  (cytosol)
   Genes: sutk:FG381_01000 or sutk:FG381_05145 or sutk:FG381_05140 or sutk:FG381_00995

2. 2-methylmaleate hydratase
   Citraconate + H2O ⇌ D-erythro-3-Methylmalate  (cytosol)
   Genes: sutk:FG381_01000 or sutk:FG381_05145 or sutk:FG381_05140 or sutk:FG381_00995

3. (2R,3S)-3-methylmalate:NAD+ oxidoreductase, EC 1.1.1.85
   NAD + D-erythro-3-Methylmalate → NADH + CO2 + 2-Oxobutyrate  (cytosol)
   Genes: sutk:FG381_05135

4. Acetolactate Synthase, EC 2.2.1.6
   Pyruvate + H+ + 2-Oxobutyrate ⇌ CO2 + 2-Aceto-2-hydroxybutanoate  (cytosol)
   Genes: rub:GBA63_11955

5. Isopropylmalate Isomerase, EC 4.2.1.33
   3-Isopropylmalate ⇌ H2O + 2-Isopropylmaleate  (cytosol)
   Genes: sutk:FG381_01000 or sutk:FG381_05145 or sutk:FG381_05140 or sutk:FG381_00995

6. Isopropylmalate Isomerase, EC 4.2.1.33
   2-Isopropylmalate ⇌ 2-Isopropylmaleate + H2O  (cytosol)
   Genes: sutk:FG381_01000 or sutk:FG381_05145 or sutk:FG381_05140 or sutk:FG381_00995

7. Valine--Pyruvate Aminotransferase, EC 2.6.1.66
   L-Valine + Pyruvate ⇌ L-Alanine + 3-Methyl-2-oxobutanoate  (cytosol)
   Genes: sutk:FG381_01270

8. 2-Isopropylmalate Synthase, EC 2.3.3.13, 4.1.3.12
   H2O + Acetyl-CoA + 3-Methyl-2-oxobutanoate → CoA + H+ + 2-Isopropylmalate  (cytosol)
   Genes: csci:HDCHBGLK_03218 or sutk:FG381_05130

9. (2R,3S)-3-isopropylmalate:NAD+ oxidoreductase, EC 1.1.1.85
   NAD + 3-Isopropylmalate ⇌ 2-isopropyl-3-oxosuccinate + NADH + H+  (cytosol)
   Genes: sutk:FG381_05135

10. (S)-2-acetolactate pyruvate-lyase (carboxylating), EC 2.2.1.6, 4.1.3.18
   2 Pyruvate + H+ → CO2 + (2S)-2-hydroxy-2-methyl-3-oxobutanoate  (cytosol)
   Genes: rub:GBA63_11955

Genes: sutk:FG381_01000, sutk:FG381_05145, sutk:FG381_05140, sutk:FG381_00995, sutk:FG381_01270, csci:HDCHBGLK_03218, sutk:FG381_05130, sutk:FG381_05135, rub:GBA63_11955

Subsystem: Valine, leucine and isoleucine biosynthesis